Pentose and glucuronate interconversions - Rodentibacter abscessus
KEGG pathway rabs00040
Organism: Rodentibacter abscessus (Prokaryotes > Bacteria > other Gammaproteobacteria > Rodentibacter)
The steps and any description are KEGG's general ones. This genome's genes are matched to them by orthology.
Only part of this genome's gene assignments is listed here.
Class: Metabolism > Carbohydrate metabolism

Reactions:
* D-Xylulose <=> D-Xylulose 5-phosphate. ATP + D-Xylulose <=> ADP + D-Xylulose 5-phosphate (R01639, EC 2.7.1.17). Catalysed by xylulokinase: xylB (THUN1654_19140).
* D-Glucose 1-phosphate => UDP-glucose. UTP + D-Glucose 1-phosphate <=> Diphosphate + UDP-glucose (R00289, EC 2.7.7.9). Catalysed by UTP--glucose-1-phosphate uridylyltransferase: galU (THUN1654_12760).
* 3-Dehydro-L-gulonate <=> (4R,5S)-4,5,6-Trihydroxy-2,3-dioxohexanoate. 3-Dehydro-L-gulonate + NAD+ <=> (4R,5S)-4,5,6-Trihydroxy-2,3-dioxohexanoate + NADH + H+ (R02637, EC 1.1.1.130). Catalysed by 3-dehydro-L-gulonate 2-dehydrogenase: yiaK (THUN1654_08860).
* 3-Dehydro-L-gulonate <=> (4R,5S)-4,5,6-Trihydroxy-2,3-dioxohexanoate. 3-Dehydro-L-gulonate + NADP+ <=> (4R,5S)-4,5,6-Trihydroxy-2,3-dioxohexanoate + NADPH + H+ (R02639, EC 1.1.1.130). Catalysed by 3-dehydro-L-gulonate 2-dehydrogenase: yiaK.
* D-Xylose <=> D-Xylulose (R01432, EC 5.3.1.5). Catalysed by xylose isomerase: xylA (THUN1654_19130).
* D-Ribulose 5-phosphate <=> D-Xylulose 5-phosphate (R01529, EC 5.1.3.1). Catalysed by ribulose-phosphate 3-epimerase: rpe (THUN1654_13760).
* D-Arabinose <=> D-Ribulose (R01577, EC 5.3.1.3). Catalysed by L-fucose/D-arabinose isomerase: fucI (THUN1654_00480).
* D-Ribulose => D-Ribulose 1-phosphate. ATP + D-Ribulose <=> ADP + D-Ribulose 1-phosphate (R12695, EC 2.7.1.51). Catalysed by L-fuculokinase: fucK (THUN1654_00490).
* D-Ribulose 1-phosphate <=> Glycerone phosphate + Glycolaldehyde (R12696, EC 4.1.2.17). Catalysed by L-fuculose-phosphate aldolase: fucA (THUN1654_00510).
* L-Arabinose <=> L-Ribulose (R01761, EC 5.3.1.4). Catalysed by L-arabinose isomerase: araA (THUN1654_04730).
* L-Ribulose 5-phosphate <=> D-Xylulose 5-phosphate (R05850, EC 5.1.3.4). Catalysed by L-ribulose-5-phosphate 4-epimerase: araD (THUN1654_13630).
